Organism: Ligilactobacillus equi DPC 6820. Proteins placed by automatic annotation (unreviewed entries).

Sub-pathway: XMP from IMP
Step 1 of 1: IMP dehydrogenase (EC 1.1.1.205). Genes: guaB (LEQ_1078c, V7HXC5)
  IMP + NAD(+) + H2O = XMP + NADH + H(+) [RHEA:11708]

Pathway: XMP biosynthesis via de novo pathway (purine metabolism) in Ligilactobacillus equi DPC 6820.
